A KEGG organism pathway
Organism: Leptotrichia shahii (Prokaryotes > Bacteria > Fusobacteriota > Leptotrichia)
Derived from the reference map by orthology, which does not show that the pathway is active here.

## Reactions
  1-Hydroxymethylnaphthalene => 1-Naphthaldehyde. 1-Hydroxymethylnaphthalene + NAD+ <=> 1-Naphthaldehyde + NADH + H+ (R06917, EC 1.1.1.1). Catalysed by acetaldehyde dehydrogenase / alcohol dehydrogenase: JCM16776_1554; alcohol dehydrogenase, propanol-preferring: JCM16776_0580.
  (2-Naphthyl)methanol => 2-Naphthaldehyde. (2-Naphthyl)methanol + NAD+ <=> 2-Naphthaldehyde + NADH + H+ (R06927, EC 1.1.1.1). Catalysed by acetaldehyde dehydrogenase / alcohol dehydrogenase: JCM16776_1554; alcohol dehydrogenase, propanol-preferring: JCM16776_0580.

Name of this pathway: Naphthalene degradation - Leptotrichia shahii
KEGG pathway lsz00626
Class: Metabolism > Xenobiotics biodegradation and metabolism
